5-phospho-alpha-D-ribose 1-diphosphate biosynthesis in Lacicoccus qingdaonensis

Class: Metabolic intermediate biosynthesis. Proteins placed by automatic annotation (unreviewed entries).

Sub-pathway: 5-phospho-alpha-D-ribose 1-diphosphate from D-ribose 5-phosphate (route I)
Step 1 of 1: ribose-phosphate diphosphokinase (EC 2.7.6.1). Genes: prs (SAMN05216216_11733, A0A1G9GGM7)
  D-ribose 5-phosphate + ATP = 5-phospho-alpha-D-ribose 1-diphosphate + AMP + H(+) [RHEA:15609]

Not placed at a step:
Member: phosphopentomutase (EC 5.4.2.7). Genes: deoB (SAMN05216216_104130, A0A1G9CNI9)
  alpha-D-ribose 1-phosphate = D-ribose 5-phosphate [RHEA:18793]
  2-deoxy-alpha-D-ribose 1-phosphate = 2-deoxy-D-ribose 5-phosphate [RHEA:27658]
